Organism: Tepidiphilus thermophilus. Proteins placed by automatic annotation (unreviewed entries).

Sub-pathway: pyridoxal 5'-phosphate from pyridoxine 5'-phosphate
Step 1 of 1: pyridoxal 5'-phosphate synthase (EC 1.4.3.5). Genes: pdxH (Ga0061068_103168, A0A0K6ITP3)
  pyridoxine 5'-phosphate + O2 = pyridoxal 5'-phosphate + H2O2 [RHEA:15149]
  pyridoxamine 5'-phosphate + O2 + H2O = pyridoxal 5'-phosphate + H2O2 + NH4(+) [RHEA:15817]

Pathway: pyridoxal 5'-phosphate salvage (cofactor metabolism) in Tepidiphilus thermophilus.
